Organism: Oryza sativa Japonica Group
Source: MapMan bin assignment (MapMan store resource 541)

Genes assigned to this bin (1):
- LOC4336434 (psbQ-like protein 3, chloroplastic)

MapMan bin: Photosynthesis > photophosphorylation > chlororespiration > NADH dehydrogenase-like (NDH) complex > assembly and maintenance > assembly factor (PQL3)
Identifier: 1.1.8.1.6.11
Parent bin: Photosynthesis > photophosphorylation > chlororespiration > NADH dehydrogenase-like (NDH) complex > assembly and maintenance
